A KEGG organism pathway
Organism: Halalkalibacterium halodurans (Prokaryotes > Bacteria > Bacilli > Halalkalibacterium)
Derived from the reference map by orthology, which does not show that the pathway is active here.

Genes:
BH2208: unknown conserved protein [K10979]
BH2209: unknown conserved protein [K01971; EC 6.5.1.1]

The pathway described above: Non-homologous end-joining - Halalkalibacterium halodurans
KEGG pathway bha03450
Class: Genetic Information Processing > Replication and repair
